TRNA-queuosine biosynthesis in Holzapfeliella floricola DSM 23037 = JCM 16512

Class: tRNA modification. Proteins placed by automatic annotation (unreviewed entries).

Member: tRNA-guanosine(34) preQ1 transglycosylase (EC 2.4.2.29). Genes: tgt (FC86_GL000301, A0A0R2DUI8)
  7-aminomethyl-7-carbaguanine + guanosine(34) in tRNA = 7-aminomethyl-7-carbaguanosine(34) in tRNA + guanine [RHEA:24104]
Member: S-adenosylmethionine:tRNA ribosyltransferase-isomerase (EC 2.4.99.17). Genes: queA (FC86_GL000302, A0A0R2DVF6)
  7-aminomethyl-7-carbaguanosine(34) in tRNA + S-adenosyl-L-methionine = epoxyqueuosine(34) in tRNA + adenine + L-methionine + 2 H(+) [RHEA:32155]
